Lipids in Microbacterium pygmaeum DSM 23142
Subsystem of EMBL GEMs Microbacterium pygmaeum DSM 23142, a genome-scale metabolic model of Microbacterium pygmaeum DSM 23142. It holds 4 reactions and 1 gene.
The model file names no subsystems; reactions are grouped by the subsystem or pathway that their identifiers have in BiGG, VMH, KEGG or MetaCyc, so a group may be only a fragment of its pathway.

1. Acetyl CoA C acyltransferase  decanoyl CoA (ACACT5r_1), EC 2.3.1.16
   Acetyl-CoA + Decanoyl CoA <-> 3-Oxododecanoyl-CoA + Coenzyme A  (cytosol)

2. Acetyl CoA C acyltransferase  dodecanoyl CoA (ACACT6r_1)
   Acetyl-CoA + Dodecanoyl CoA n C120CoA <-> 3-Oxotetradecanoyl-CoA + Coenzyme A  (cytosol)

3. Acyl CoA dehydrogenase  decanoyl CoA (ACOAD4_1), EC 1.1.1, 1.3.99.3
   Nicotinamide adenine dinucleotide + Decanoyl CoA <-> Trans-Dec-2-enoyl-CoA + H+ + Nicotinamide adenine dinucleotide - reduced  (cytosol)
   Genes: WP_091486896.1

4. Acyl CoA dehydrogenase  dodecanoyl CoA (ACOAD5_1)
   Nicotinamide adenine dinucleotide + Dodecanoyl CoA n C120CoA <-> H+ + Nicotinamide adenine dinucleotide - reduced + Trans Dodec 2 enoyl CoA  (cytosol)
   Genes: WP_091486896.1